# Bacterial secretion system - Corynebacterium pelargi
KEGG pathway cpeg03070
Organism: Corynebacterium pelargi (Prokaryotes > Bacteria > Actinomycetota > Corynebacterium)
Derived from the reference map by orthology, which does not show that the pathway is active here.
Class: Environmental Information Processing > Membrane transport

Gram-negative bacteria secrete a wide range of proteins whose functions include biogenesis of organelles, such as pilli and flagella, nutrient acquisition, virulence, and efflux of drugs and other toxins. Six distinct secretion systems have been shown to mediate protein export through the inner and outer membranes of Gram-negative bacteria. These pathways are highly conserved throughout the Gram-negative bacterial species. In Gram-positive bacteria, secreted proteins are commonly translocated across the single membrane by the Sec pathway or the two-arginine (Tat) pathway.

## Genes
- CPELA_04985: preprotein translocase subunit SecD [K03072]
- CPELA_04990: preprotein translocase subunit SecF [K03074]
- CPELA_09735: preprotein translocase subunit SecE [K03073]
- CPELA_05275: preprotein translocase subunit SecG [K03075]
- CPELA_09095: preprotein translocase subunit SecY [K03076]
- CPELA_04980: preprotein translocase subunit YajC [K03210]
- yidC (CPELA_11095): Membrane protein insertase YidC [K03217]
- CPELA_05785: preprotein translocase subunit SecA [K03070; EC 7.4.2.8]
- CPELA_08340: preprotein translocase subunit SecA [K03070; EC 7.4.2.8]
- ftsY (CPELA_04120): Signal recognition particle receptor FtsY [K03110]
- ffh (CPELA_04140): Signal recognition particle protein [K03106; EC 3.6.5.4]
- tatAy (CPELA_05600): Sec-independent protein translocase protein TatAy [K03116]
- tatB (CPELA_06920): Sec-independent protein translocase protein TatB [K03117]
- tatC (CPELA_05605): Sec-independent protein translocase protein TatC [K03118]
